Organism: Morus notabilis
Source: PlantRegMap
Method: promoter motif matches that lie in conserved elements or pass the FunTFBS conservation filter

Targets with a functional binding site (FunTFBS) (17):
L484_010655 L484_011115 L484_011633 L484_011972 L484_012733 L484_013854 L484_014814 L484_016910 L484_018253 L484_019924 L484_019925 L484_020161 L484_022725 L484_023390 L484_024520 L484_025211 L484_025225

Targets with a motif in a conserved element (51):
L484_009437, L484_014290, L484_024340, L484_012889, L484_015152, L484_006714, L484_012391, L484_015770, L484_003879, L484_012508, L484_005969, L484_021913, L484_011710, L484_016862, L484_007518, L484_013012, L484_024339, L484_011884, L484_003992, L484_024168, L484_026402, L484_018989, L484_011869, L484_017256, L484_016936,
L484_016083, L484_017981, L484_027202, L484_027840, L484_020063, L484_025638, L484_027359, L484_007462, L484_020403, L484_002639, L484_017583, L484_006564, L484_017252, L484_005644, L484_017515, L484_015277, L484_010122, L484_007188, L484_006039, L484_011839, L484_027838, L484_017651, L484_010147, L484_014192, hypothetical,
L484_007287

Regulon: L484_020954 targets
